Glycerol degradation via glycerol kinase pathway in Cristinia sonorae

Class: Polyol metabolism. Proteins placed by automatic annotation (unreviewed entries).

Other members. Genes: BXZ70DRAFT_888660 (A0A8K0XSK1)
